Organism: Desulfuribacillus stibiiarsenatis. Proteins placed by automatic annotation (unreviewed entries).

Member: purine-nucleoside phosphorylase (EC 2.4.2.1). Genes: BHU72_08290 (A0A1E5L420)
  a purine D-ribonucleoside + phosphate = a purine nucleobase + alpha-D-ribose 1-phosphate [RHEA:19805]
Member: purine-nucleoside phosphorylase (EC 2.4.2.1). Genes: BHU72_02555 (A0A1E5L6C7)
  a purine 2'-deoxy-D-ribonucleoside + phosphate = a purine nucleobase + 2-deoxy-alpha-D-ribose 1-phosphate [RHEA:36431]

Pathway: purine nucleoside salvage (purine metabolism) in Desulfuribacillus stibiiarsenatis.
